Pathway: Valine, leucine and isoleucine biosynthesis - Nitratireductor mangrovi
KEGG pathway niy00290
Organism: Nitratireductor mangrovi (Prokaryotes > Bacteria > Alphaproteobacteria > Nitratireductor)
The steps and any description are KEGG's general ones. This genome's genes are matched to them by orthology.
Class: Metabolism > Amino acid metabolism

Valine/isoleucine biosynthesis, pyruvate => valine / 2-oxobutanoate => isoleucine (module M00019, complete in this genome)
Step 1: Pyruvate => (S)-2-Acetolactate. (S)-2-Acetolactate + CO2 <=> 2 Pyruvate (R00226, EC 2.2.1.6). Catalysed by acetolactate synthase I/II/III large subunit: FQ775_02040, FQ775_02620, FQ775_09250; acetolactate synthase I/III small subunit: ilvN (FQ775_02030).
Step 2: (S)-2-Acetolactate <=> 3-Hydroxy-3-methyl-2-oxobutanoic acid (R05071, EC 1.1.1.86). Catalysed by ketol-acid reductoisomerase: ilvC (FQ775_14930).
Step 3: 3-Hydroxy-3-methyl-2-oxobutanoic acid <=> (R)-2,3-Dihydroxy-3-methylbutanoate. (R)-2,3-Dihydroxy-3-methylbutanoate + NADP+ <=> 3-Hydroxy-3-methyl-2-oxobutanoic acid + NADPH + H+ (R04440, EC 1.1.1.86). Catalysed by ketol-acid reductoisomerase: ilvC.
- Alternative to steps 2-3: (S)-2-Acetolactate => (R)-2,3-Dihydroxy-3-methylbutanoate. (R)-2,3-Dihydroxy-3-methylbutanoate + NADP+ <=> (S)-2-Acetolactate + NADPH + H+ (R04439, EC 1.1.1.86). Catalysed by ketol-acid reductoisomerase: ilvC.
Step 4: (R)-2,3-Dihydroxy-3-methylbutanoate => 3-Methyl-2-oxobutanoic acid. (R)-2,3-Dihydroxy-3-methylbutanoate <=> 3-Methyl-2-oxobutanoic acid + H2O (R04441, EC 4.2.1.9). Catalysed by dihydroxy-acid dehydratase: ilvD (FQ775_21640).
Step 5: 3-Methyl-2-oxobutanoic acid => L-Valine. L-Valine + 2-Oxoglutarate <=> 3-Methyl-2-oxobutanoic acid + L-Glutamate (R01214, EC 2.6.1.42). Catalysed by branched-chain amino acid aminotransferase: FQ775_00285, FQ775_12215, FQ775_17525.
Step 6: New starting compound: 2-Oxobutanoate => (S)-2-Aceto-2-hydroxybutanoate. Pyruvate + 2-Oxobutanoate <=> (S)-2-Aceto-2-hydroxybutanoate + CO2 (R08648, EC 2.2.1.6). Catalysed by acetolactate synthase I/II/III large subunit: FQ775_02040, FQ775_02620, FQ775_09250; acetolactate synthase I/III small subunit: ilvN.
Step 7: (S)-2-Aceto-2-hydroxybutanoate <=> (R)-3-Hydroxy-3-methyl-2-oxopentanoate (R05069, EC 1.1.1.86). Catalysed by ketol-acid reductoisomerase: ilvC.
Step 8: (R)-3-Hydroxy-3-methyl-2-oxopentanoate <=> (R)-2,3-Dihydroxy-3-methylpentanoate. (R)-2,3-Dihydroxy-3-methylpentanoate + NADP+ <=> (R)-3-Hydroxy-3-methyl-2-oxopentanoate + NADPH + H+ (R05068, EC 1.1.1.86). Catalysed by ketol-acid reductoisomerase: ilvC.
Step 9: (R)-2,3-Dihydroxy-3-methylpentanoate => (S)-3-Methyl-2-oxopentanoic acid. (R)-2,3-Dihydroxy-3-methylpentanoate <=> (S)-3-Methyl-2-oxopentanoic acid + H2O (R05070, EC 4.2.1.9). Catalysed by dihydroxy-acid dehydratase: ilvD.
Step 10: (S)-3-Methyl-2-oxopentanoic acid => L-Isoleucine. L-Isoleucine + 2-Oxoglutarate <=> (S)-3-Methyl-2-oxopentanoic acid + L-Glutamate (R02199, EC 2.6.1.42). Catalysed by branched-chain amino acid aminotransferase: FQ775_00285, FQ775_12215, FQ775_17525.

Leucine biosynthesis, 2-oxoisovalerate => 2-oxoisocaproate (module M00432, complete in this genome)
Step 1: 3-Methyl-2-oxobutanoic acid + Acetyl-CoA => alpha-Isopropylmalate. alpha-Isopropylmalate + CoA <=> Acetyl-CoA + 3-Methyl-2-oxobutanoic acid + H2O (R01213, EC 2.3.3.13). Catalysed by 2-isopropylmalate synthase: FQ775_00025, leuA (FQ775_17845).
Step 2: alpha-Isopropylmalate <=> (2R,3S)-3-Isopropylmalate. alpha-Isopropylmalate <=> 2-Isopropylmaleate + H2O (R03968, EC 4.2.1.33). Catalysed by 3-isopropylmalate/(R)-2-methylmalate dehydratase large subunit: leuC (FQ775_15790); 3-isopropylmalate/(R)-2-methylmalate dehydratase small subunit: leuD (FQ775_16360). Then: (2R,3S)-3-Isopropylmalate <=> 2-Isopropylmaleate + H2O (R04001, EC 4.2.1.33). Catalysed by 3-isopropylmalate/(R)-2-methylmalate dehydratase large subunit: leuC; 3-isopropylmalate/(R)-2-methylmalate dehydratase small subunit: leuD.
Step 3: (2R,3S)-3-Isopropylmalate => 4-Methyl-2-oxopentanoate. (2R,3S)-3-Isopropylmalate + NAD+ <=> (2S)-2-Isopropyl-3-oxosuccinate + NADH + H+ (R04426, EC 1.1.1.85). Catalysed by 3-isopropylmalate dehydrogenase: leuB (FQ775_16335). Then: 4-Methyl-2-oxopentanoate + CO2 <=> (2S)-2-Isopropyl-3-oxosuccinate (R01652). Non-enzymatic.

Isoleucine biosynthesis, pyruvate => 2-oxobutanoate (module M00535, partly present)
Step 1: Pyruvate => (R)-2-Methylmalate. Reaction R07399. No gene is listed for this step.
Step 2: (R)-2-Methylmalate => 2-Methylmaleate. (R)-2-Methylmalate <=> 2-Methylmaleate + H2O (R03896, EC 4.2.1.35). Catalysed by 3-isopropylmalate/(R)-2-methylmalate dehydratase large subunit: leuC; 3-isopropylmalate/(R)-2-methylmalate dehydratase small subunit: leuD.
Step 3: 2-Methylmaleate => D-erythro-3-Methylmalate. 2-Methylmaleate + H2O <=> D-erythro-3-Methylmalate (R03898, EC 4.2.1.35). Catalysed by 3-isopropylmalate/(R)-2-methylmalate dehydratase large subunit: leuC; 3-isopropylmalate/(R)-2-methylmalate dehydratase small subunit: leuD.
Step 4: D-erythro-3-Methylmalate => 2-Oxobutanoate. 2-Oxobutanoate + CO2 + NADH + H+ <=> D-erythro-3-Methylmalate + NAD+ (R00994, EC 1.1.1.85). Catalysed by 3-isopropylmalate dehydrogenase: leuB.

Further reactions
- L-Threonine => 2-Oxobutanoate. L-Threonine <=> 2-Oxobutanoate + Ammonia (R00996, EC 4.3.1.19). Catalysed by threonine dehydratase: FQ775_02035, ilvA (FQ775_04325), FQ775_09960, FQ775_12130, FQ775_17515, eutB (FQ775_21060).
- 3-Methyl-2-oxobutanoic acid => L-Valine. L-Valine + H2O + NAD+ <=> 3-Methyl-2-oxobutanoic acid + Ammonia + NADH + H+ (R01434, EC 1.4.1.9). Catalysed by leucine dehydrogenase: FQ775_15905.
- (S)-3-Methyl-2-oxopentanoic acid => L-Isoleucine. L-Isoleucine + NAD+ + H2O <=> (S)-3-Methyl-2-oxopentanoic acid + Ammonia + NADH + H+ (R02196, EC 1.4.1.9). Catalysed by leucine dehydrogenase: FQ775_15905.
- L-Leucine <=> 4-Methyl-2-oxopentanoate. L-Leucine + H2O + NAD+ <=> 4-Methyl-2-oxopentanoate + Ammonia + NADH + H+ (R01088, EC 1.4.1.9). Catalysed by leucine dehydrogenase: FQ775_15905.
- L-Leucine <=> 4-Methyl-2-oxopentanoate. L-Leucine + 2-Oxoglutarate <=> 4-Methyl-2-oxopentanoate + L-Glutamate (R01090, EC 2.6.1.42). Catalysed by branched-chain amino acid aminotransferase: FQ775_00285, FQ775_12215, FQ775_17525.

Modules complete in this genome
- Valine/isoleucine biosynthesis, pyruvate => valine / 2-oxobutanoate => isoleucine (M00019)
- Isoleucine biosynthesis, threonine => 2-oxobutanoate => isoleucine (M00570)
- Leucine biosynthesis, 2-oxoisovalerate => 2-oxoisocaproate (M00432)
